Organism: Oxobacter pfennigii. Proteins placed by automatic annotation (unreviewed entries).

Sub-pathway: L-tryptophan from chorismate
Step 1 of 5: anthranilate synthase (EC 4.1.3.27). Genes: trpE (OXPF_30340, A0A0P8W724)
  chorismate + L-glutamine = anthranilate + pyruvate + L-glutamate + H(+) [RHEA:21732]
Step 2 of 5: anthranilate phosphoribosyltransferase (EC 2.4.2.18). Genes: trpD (OXPF_30360, A0A0P8W4T8)
  N-(5-phospho-beta-D-ribosyl)anthranilate + diphosphate = 5-phospho-alpha-D-ribose 1-diphosphate + anthranilate [RHEA:11768]
Step 3 of 5: phosphoribosylanthranilate isomerase (EC 5.3.1.24). Genes: trpF (OXPF_30380, A0A0P8WYU6)
  N-(5-phospho-beta-D-ribosyl)anthranilate = 1-(2-carboxyphenylamino)-1-deoxy-D-ribulose 5-phosphate [RHEA:21540]
Step 4 of 5: indole-3-glycerol-phosphate synthase (EC 4.1.1.48). Genes: trpC (OXPF_30370, A0A0P8W6G3)
  1-(2-carboxyphenylamino)-1-deoxy-D-ribulose 5-phosphate + H(+) = (1S,2R)-1-C-(indol-3-yl)glycerol 3-phosphate + CO2 + H2O [RHEA:23476]
Step 5 of 5: tryptophan synthase (EC 4.2.1.20). Genes: trpA (OXPF_30400, A0A0P8Y9P1), trpB (OXPF_30390, A0A0P9AE82)
  (1S,2R)-1-C-(indol-3-yl)glycerol 3-phosphate + L-serine = D-glyceraldehyde 3-phosphate + L-tryptophan + H2O [RHEA:10532]

Pathway: L-tryptophan biosynthesis (amino-acid biosynthesis) in Oxobacter pfennigii.
